Arginine biosynthesis II (acetyl cycle)

Organism: Digitaria exilis
Source: Plant Reactome R-DEX-1119622; GO: obsolete L-arginine biosynthetic process via ornithine (GO:0042450)

Inferred computationally, by protein orthology, from the curated rice pathway; names of forms and residue numbers follow that pathway's proteins.

Part of: Amino acid biosynthesis

Steps, following the curated links (steps without a link are placed after those that make their inputs):

Step 1: Conversion of N-acetylglutamyl phosphate to N-acetyl-L-glutamate-5-semialdehyde
Equation: N-acetylglutamyl-phosphate + NADPH → N-acetyl-L-glutamate 5-semialdehyde + NADP+ + Pi
Compartment: plastid stroma
Catalysed by: Homologues of N-acetyl-gamma-glutamyl-phosphate reductase, N-acetyl-gamma-glutamyl-phosphate reductase (NADP+) activity (EC 1.2.1.38)
Where:
  N-acetylglutamyl-phosphate = N-acetyl-L-gamma-glutamyl phosphate
  N-acetyl-L-glutamate 5-semialdehyde = 2-acetamido-5-oxopentanoic acid
  Homologues of N-acetyl-gamma-glutamyl-phosphate reductase = any of Dexi9A01G0016230, Dexi9B01G0012140
Leads to: step 2

Step 2: Conversion of L-Glu to N-acetyl-L-ornithine
Equation: L-Glu + N-acetyl-L-glutamate 5-semialdehyde → N-acetyl-L-ornithine + 2OG
Compartment: plastid stroma
Catalysed by: Homologues of acetylornithine transaminase, aspartate-semialdehyde dehydrogenase (NADP+) activity (EC 1.2.1.11)
Where:
  L-Glu = L-glutamate(1-)
  N-acetyl-L-ornithine = N(2)-acetyl-L-ornithine
  2OG = 2-oxoglutarate(2-)
  Homologues of acetylornithine transaminase = any of Dexi3B01G0010250, Dexi3A01G0010080
Leads to: step 3
Leads on, in another pathway, to: Synthesis of L-Ornithine catalyzed by deacetylase (in Arginine biosynthesis)

Step 3: Synthesis of L-Ornithine catalyzed by acetyltransferase
Equation: N-acetyl-L-ornithine + L-Glu → L-Orn + NAcGlu
Compartment: plastid stroma
Catalysed by: Homologues of Glutamate-N-acetyltransferase, L-glutamate N-acetyltransferase activity, acting on acetyl-L-ornithine as donor (EC 2.3.1.35)
Where:
  L-Orn = L-ornithinium(1+)
  NAcGlu = N-acetyl-L-glutamic acid
  Homologues of Glutamate-N-acetyltransferase = any of Dexi9A01G0039540, Dexi9B01G0038520
Leads to: step 4
Leads on, in another pathway, to: ornithine carbamoyltransferase (in Proline biosynthesis V (from arginine)); Conversion of L-Ornithine to L-citrulline (in Arginine biosynthesis); ornithine carbamoyltransferase (L-ornithine to L-citrulline) (in Citrulline biosynthesis)

Step 4: Ornithine carbamoyltransferase
Equation: L-Orn + CAP → L-Cit + Pi
Compartment: plastid stroma
Where:
  CAP = carbamoyl phosphate
  L-Cit = L-citrulline zwitterion

Step 5: Conversion of L-citrulline to L-argininosuccinate
Equation: L-Asp + L-Cit + ATP → N-(L-Arginino)succinate + PPi + adenosine 5'-monophosphate
Compartment: plastid stroma
Catalysed by: Argininosuccinate synthase, argininosuccinate synthase activity (EC 6.3.4.5)
Where:
  L-Asp = L-aspartate(1-)
  N-(L-Arginino)succinate = (N(omega)-L-arginino)succinate(1-)
  Argininosuccinate synthase = any of Dexi3B01G0006270, Homologues of argininosuccinate synthase
  Homologues of argininosuccinate synthase = any of Dexi3A01G0006330, Dexi3B01G0006280
Follows, from another pathway: Conversion of L-Ornithine to L-citrulline (in Arginine biosynthesis)

Members (9): Dexi3A01G0006330, Dexi3A01G0010080, Dexi3B01G0006270, Dexi3B01G0006280, Dexi3B01G0010250, Dexi9A01G0016230, Dexi9A01G0039540, Dexi9B01G0012140, Dexi9B01G0038520